GMP biosynthesis in Brevibacillus panacihumi W25

Class: Purine metabolism. Proteins placed by automatic annotation (unreviewed entries).

Sub-pathway: GMP from XMP (L-Gln route)
Step 1 of 1: GMP synthase (glutamine-hydrolyzing) (EC 6.3.5.2). Genes: guaA (T458_13610, V6MG27)
  XMP + L-glutamine + ATP + H2O = GMP + L-glutamate + AMP + diphosphate + 2 H(+) [RHEA:11680]
